Arginine biosynthesis - Rhopalosiphum maidis (corn leaf aphid)
KEGG pathway rmd00220
Organism: Rhopalosiphum maidis (corn leaf aphid) (Eukaryotes > Animals > Insects > other Insecta)
Derived from the reference map by orthology, which does not show that the pathway is active here.
Class: Metabolism > Amino acid metabolism

[Reactions]
  Ammonia => L-Glutamine. ATP + L-Glutamate + Ammonia <=> ADP + Orthophosphate + L-Glutamine (R00253, EC 6.3.1.2). Catalysed by glutamine synthetase: Gs2 (113556457).
  L-Glutamine => Carbamoyl phosphate. 2 ATP + L-Glutamine + HCO3- + H2O <=> 2 ADP + Orthophosphate + L-Glutamate + Carbamoyl phosphate (R00575, EC 6.3.5.5). Catalysed by carbamoyl-phosphate synthase / aspartate carbamoyltransferase / dihydroorotase: rudimentary (113555003).
  N-Acetylornithine => L-Ornithine. N-Acetylornithine + H2O <=> Acetate + L-Ornithine (R00669, EC 3.5.1.14). Catalysed by aminoacylase: 113548242, 113551944, 113556514.
  L-Glutamate <=> Ammonia. L-Glutamate + NAD+ + H2O <=> 2-Oxoglutarate + Ammonia + NADH + H+ (R00243, EC 1.4.1.3). Catalysed by glutamate dehydrogenase (NAD(P)+): Gdh (113551159).
  L-Glutamate <=> Ammonia. L-Glutamate + NADP+ + H2O <=> 2-Oxoglutarate + Ammonia + NADPH + H+ (R00248, EC 1.4.1.3). Catalysed by glutamate dehydrogenase (NAD(P)+): Gdh.
  L-Arginine <=> L-Citrulline. 2 L-Arginine + 4 Oxygen + 3 NADPH + 3 H+ <=> 2 Nitric oxide + 2 L-Citrulline + 3 NADP+ + 4 H2O (R00557, EC 1.14.13.39). Catalysed by nitric-oxide synthase, brain: Nos (113551041).
  L-Glutamine => Ammonia. L-Glutamine + H2O <=> L-Glutamate + Ammonia (R00256, EC 6.3.5.5). Catalysed by carbamoyl-phosphate synthase / aspartate carbamoyltransferase / dihydroorotase: rudimentary.
  2-Oxoglutarate => L-Glutamate. L-Alanine + 2-Oxoglutarate <=> Pyruvate + L-Glutamate (R00258, EC 2.6.1.2). Catalysed by alanine transaminase: 113559027.
  2-Oxoglutarate => L-Glutamate. L-Aspartate + 2-Oxoglutarate <=> Oxaloacetate + L-Glutamate (R00355, EC 2.6.1.1). Catalysed by aspartate aminotransferase, cytoplasmic: Got1 (113551443), 113553543, 113553943; aspartate aminotransferase, mitochondrial: Got2 (113559132).

[Compounds on the reference map, across all species]
CO2; Ammonia; L-Glutamate; 2-Oxoglutarate; L-Aspartate; L-Arginine; L-Glutamine; L-Ornithine; Urea; Fumarate; Carbamoyl phosphate; HCO3-; L-Citrulline; N-Acetylornithine; N-Acetyl-L-glutamate; Urea-1-carboxylate; N-Acetyl-L-glutamate 5-semialdehyde; N-(L-Arginino)succinate; N-Acetyl-L-glutamate 5-phosphate; N-Acetyl-L-citrulline; LysW-L-glutamate; LysW-L-glutamyl 5-phosphate; LysW-L-glutamate 5-semialdehyde; LysW-L-ornithine

[Related pathways]
  Citrate cycle (TCA cycle); Pyrimidine metabolism; Alanine, aspartate and glutamate metabolism; Arginine and proline metabolism; Nitrogen metabolism
